Organism: Brachypteracias leptosomus. Proteins placed by automatic annotation (unreviewed entries).

Sub-pathway: serotonin from L-tryptophan
Step 1 of 2: tryptophan 5-monooxygenase (EC 1.14.16.4). Genes: Tph1 (BRALEP_R03353, A0A7L2W3H3)
  (6R)-L-erythro-5,6,7,8-tetrahydrobiopterin + L-tryptophan + O2 = 5-hydroxy-L-tryptophan + (4aS,6R)-4a-hydroxy-L-erythro-5,6,7,8-tetrahydrobiopterin [RHEA:16709]

Pathway: serotonin biosynthesis (aromatic compound metabolism) in Brachypteracias leptosomus.
